Terpenoid backbone biosynthesis - Elizabethkingia miricola
KEGG pathway elb00900
Organism: Elizabethkingia miricola (Prokaryotes > Bacteria > Bacteroidota > Elizabethkingia)
Derived from the reference map by orthology, which does not show that the pathway is active here.
Class: Metabolism > Metabolism of terpenoids and polyketides

[C10-C20 isoprenoid biosynthesis, bacteria (module M00364, complete in this genome)]
(1) Dimethylallyl diphosphate + Isopentenyl diphosphate => Geranyl diphosphate. Dimethylallyl diphosphate + Isopentenyl diphosphate <=> Diphosphate + Geranyl diphosphate (R01658, EC 2.5.1.1). Catalysed by geranylgeranyl diphosphate synthase, type II: VO54_01107.
(2) Geranyl diphosphate + Isopentenyl diphosphate => trans,trans-Farnesyl diphosphate. Geranyl diphosphate + Isopentenyl diphosphate <=> Diphosphate + trans,trans-Farnesyl diphosphate (R02003, EC 2.5.1.10). Catalysed by geranylgeranyl diphosphate synthase, type II: VO54_01107.
(3) trans,trans-Farnesyl diphosphate + Isopentenyl diphosphate => Geranylgeranyl diphosphate. trans,trans-Farnesyl diphosphate + Isopentenyl diphosphate <=> Diphosphate + Geranylgeranyl diphosphate (R02061, EC 2.5.1.29). Catalysed by geranylgeranyl diphosphate synthase, type II: VO54_01107.

[C5 isoprenoid biosynthesis, mevalonate pathway (module M00095, partly present)]
(1) Acetyl-CoA <=> Acetoacetyl-CoA. 2 Acetyl-CoA <=> CoA + Acetoacetyl-CoA (R00238, EC 2.3.1.9). Catalysed by acetyl-CoA C-acetyltransferase: thlA (VO54_00440), fadI (VO54_01749), VO54_01752.
(2) Acetoacetyl-CoA + Acetyl-CoA => (S)-3-Hydroxy-3-methylglutaryl-CoA. (S)-3-Hydroxy-3-methylglutaryl-CoA + CoA <=> Acetyl-CoA + H2O + Acetoacetyl-CoA (R01978, EC 2.3.3.10). Catalysed by hydroxymethylglutaryl-CoA synthase: pksG (VO54_03485).
(3) (S)-3-Hydroxy-3-methylglutaryl-CoA => (R)-Mevalonate. Reaction R02082. No gene is listed for this step.
(4) (R)-Mevalonate => (R)-5-Phosphomevalonate. ATP + (R)-Mevalonate <=> ADP + (R)-5-Phosphomevalonate (R02245, EC 2.7.1.36). Catalysed by mevalonate kinase: VO54_00704.
(5) (R)-5-Phosphomevalonate => (R)-5-Diphosphomevalonate. Reaction R03245. No gene is listed for this step.
(6) (R)-5-Diphosphomevalonate => Isopentenyl diphosphate. ATP + (R)-5-Diphosphomevalonate <=> ADP + Orthophosphate + Isopentenyl diphosphate + CO2 (R01121, EC 4.1.1.33). Catalysed by diphosphomevalonate decarboxylase: VO54_03471.
(7) Isopentenyl diphosphate <=> Dimethylallyl diphosphate (R01123, EC 5.3.3.2). Catalysed by isopentenyl-diphosphate Delta-isomerase: idi (VO54_00663).

[Further reactions]
* (S)-3-Hydroxy-3-methylglutaryl-CoA <=> (R)-Mevalonate. (R)-Mevalonate + CoA + 2 NAD+ <=> (S)-3-Hydroxy-3-methylglutaryl-CoA + 2 NADH + 2 H+ (R02081, EC 1.1.1.88). Catalysed by hydroxymethylglutaryl-CoA reductase: mvaA (VO54_01997).
* trans,trans-Farnesyl diphosphate => di-trans,poly-cis-Undecaprenyl diphosphate. trans,trans-Farnesyl diphosphate + 8 Isopentenyl diphosphate <=> di-trans,poly-cis-Undecaprenyl diphosphate + 8 Diphosphate (R06447, EC 2.5.1.31). Catalysed by undecaprenyl diphosphate synthase: ispU (VO54_02399).
* trans,trans-Farnesyl diphosphate => all-trans-Octaprenyl diphosphate. trans,trans-Farnesyl diphosphate + 5 Isopentenyl diphosphate <=> all-trans-Octaprenyl diphosphate + 5 Diphosphate (R09248, EC 2.5.1.90). Catalysed by octaprenyl-diphosphate synthase: sdsA (VO54_00314).

[Modules complete in this genome]
* C10-C20 isoprenoid biosynthesis, bacteria (M00364)
